D-ribose degradation in Thermanaerovibrio velox DSM 12556

Class: Carbohydrate metabolism. Proteins placed by automatic annotation (unreviewed entries).

Sub-pathway: D-ribose 5-phosphate from beta-D-ribopyranose
Step 2 of 2: ribokinase (EC 2.7.1.15). Genes: rbsK (TheveDRAFT_0041, H0UMT5), rbsK (TheveDRAFT_1248, H0UN84)
  D-ribose + ATP = D-ribose 5-phosphate + ADP + H(+) [RHEA:13697]
